Organism: Asparagus officinalis
Source: MapMan bin assignment (PLAZA 5.0)

Genes assigned to this bin (1):
- evm.TU.AsparagusV1_08.3375.V1.1

MapMan bin: Chromatin organisation > DNA methylation > RNA-directed DNA methylation (RdDM) pathway > RNA polymerase-IV/V auxiliary factor (RDM4)
Identifier: 12.5.1.6
Parent bin: Chromatin organisation > DNA methylation > RNA-directed DNA methylation (RdDM) pathway
